Csa09g099480 targets
Camelina sativa, PlantRegMap

Method: promoter motif matches that lie in conserved elements or pass the FunTFBS conservation filter

Targets with a functional binding site (FunTFBS) (296):
AGP2, Csa01g003430, Csa01g006400, Csa01g009230, Csa01g009320, Csa01g009400, Csa01g013510, Csa01g015470, Csa01g015480, Csa01g016950, Csa01g019480, Csa01g029590, Csa02g001320, Csa02g012600, Csa02g061660, Csa02g061670, Csa02g062620, Csa02g069740, Csa02g069820, Csa02g072830, Csa02g075960, Csa03g004880, Csa03g005640, Csa03g011620, Csa03g012020,
Csa03g016760, Csa03g018040, Csa03g021380, Csa03g024190, Csa03g026490, Csa03g027440, Csa03g028580, Csa03g030720, Csa03g030810, Csa03g031730, Csa03g032380, Csa04g030840, Csa04g037310, Csa04g038980, Csa04g042280, Csa04g052210, Csa04g052220, Csa04g053010, Csa04g058110, Csa04g060470, Csa04g060850, Csa04g065440, Csa04g065690, Csa05g001490, Csa05g001500,
Csa05g001530, Csa05g011690, Csa05g013690, Csa05g017670, Csa05g020400, Csa05g021720, Csa05g021730, Csa05g026870, Csa05g032080, Csa05g034720, Csa05g092520, Csa05g094640, Csa06g002800, Csa06g004680, Csa06g013060, Csa06g018910, Csa06g020430, Csa06g020860, Csa06g024390, Csa06g025340, Csa06g027470, Csa06g027560, Csa06g029030, Csa06g034210, Csa06g036540,
Csa06g046920, Csa06g047120, Csa06g048680, Csa06g050140, Csa06g051560, Csa06g053190, Csa06g054160, Csa07g002310, Csa07g007230, Csa07g007400, Csa07g010600, Csa07g028290, Csa07g033580, Csa07g035820, Csa07g037450, Csa07g038820, Csa07g046110, Csa07g048630, Csa07g051120, Csa07g051230, Csa07g054350, Csa07g056420, Csa07g065980, Csa08g004660, Csa08g007170,
Csa08g011500, Csa08g013940, Csa08g015600, Csa08g024440, Csa08g039050, Csa08g040370, Csa08g044370, Csa08g054150, Csa08g054160, Csa08g055050, Csa09g003200, Csa09g005320, Csa09g014250, Csa09g035740, Csa09g037050, Csa09g050720, Csa09g052040, Csa09g058280, Csa09g059630, Csa09g071710, Csa09g072190, Csa09g079000, Csa09g079440, Csa09g079490, Csa09g080000,
Csa09g083770, Csa10g001230, Csa10g001690, Csa10g004250, Csa10g004260, Csa10g004670, Csa10g004740, Csa10g007700, Csa10g012300, Csa10g017640, Csa10g019420, Csa10g019570, Csa10g029790, Csa10g031510, Csa10g034820, Csa10g040690, Csa10g044830, Csa10g045460, Csa10g047360, Csa10g049120, Csa10g051630, Csa11g001680, Csa11g004730, Csa11g009980, Csa11g010760,
Csa11g025040, Csa11g028090, Csa11g030660, Csa11g033060, Csa11g034110, Csa11g035530, Csa11g037140, Csa11g038730, Csa11g041490, Csa11g041750, Csa11g065250, Csa11g066000, Csa11g071700, Csa11g074810, Csa11g081260, Csa11g083280, Csa11g083290, Csa11g087260, Csa11g089970, Csa12g001570, Csa12g003670, Csa12g007770, Csa12g007790, Csa12g018080, Csa12g026410,
Csa12g029760, Csa12g033620, Csa12g033710, Csa12g042190, Csa12g042650, Csa12g068260, Csa12g078060, Csa13g013870, Csa13g014760, Csa13g025240, Csa13g025550, Csa13g027860, Csa13g044790, Csa13g047680, Csa13g048170, Csa13g050320, Csa13g052390, Csa13g052500, Csa13g057240, Csa14g006630, Csa14g008190, Csa14g013560, Csa14g014260, Csa14g014270, Csa14g017630,
Csa14g018440, Csa14g018720, Csa14g021790, Csa14g024800, Csa14g027090, Csa14g027730, Csa14g027820, Csa14g037580, Csa14g039480, Csa14g048790, Csa14g054480, Csa14g054490, Csa14g060510, Csa14g067490, Csa15g006640, Csa15g009600, Csa15g014830, Csa15g015020, Csa15g017160, Csa15g017260, Csa15g017270, Csa15g027250, Csa15g027500, Csa15g081020, Csa16g001600,
Csa16g004490, Csa16g006070, Csa16g008770, Csa16g009320, Csa16g009390, Csa16g014850, Csa16g018320, Csa16g027460, Csa16g032260, Csa16g034080, Csa16g035730, Csa16g036510, Csa16g040090, Csa16g041070, Csa16g048410, Csa16g050400, Csa16g052480, Csa17g001960, Csa17g005610, Csa17g007540, Csa17g017230, Csa17g023910, Csa17g024240, Csa17g024730, Csa17g029130,
Csa17g035750, Csa17g036030, Csa17g040630, Csa17g042420, Csa17g071250, Csa17g072850, Csa17g072860, Csa17g090450, Csa17g094400, Csa17g095160, Csa17g096020, Csa17g098960, Csa18g008230, Csa18g017450, Csa18g024970, Csa18g025390, Csa18g029870, Csa18g036980, Csa18g041840, Csa19g005820, Csa19g008420, Csa19g010420, Csa19g013400, Csa19g018490, Csa19g020620,
Csa19g029630, Csa19g031500, Csa19g047690, Csa19g048260, Csa19g048530, Csa19g050390, Csa20g001270, Csa20g003360, Csa20g003640, Csa20g005790, Csa20g021010, Csa20g021690, Csa20g026350, Csa20g034730, Csa20g036480, Csa20g050470, Csa20g066910, Csa20g067140, Csa20g074730, Csa20g077740, Csa20g080900
